Glycine biosynthesis in Streptomyces antnestii

Class: Amino-acid biosynthesis. Proteins placed by automatic annotation (unreviewed entries).

Sub-pathway: glycine from L-serine
Step 1 of 1: glycine hydroxymethyltransferase (EC 2.1.2.1). Genes: glyA (EOT10_27280, A0A3S3UBV6), glyA (EOT10_32535, A0A437P7Q5)
  (6R)-5,10-methylene-5,6,7,8-tetrahydrofolate + glycine + H2O = (6S)-5,6,7,8-tetrahydrofolate + L-serine [RHEA:15481]
